Path2Models BMID000000140508: Lipoic acid metabolism
Organism: Methylobacterium extorquens (strain ATCC 14718 / DSM 1338 / AM1)
4 reactions and 2 genes.
The model assigns no subsystems; reactions are grouped by the KEGG pathway of their KEGG reaction, so a group may be only a fragment of its pathway. Arrows are two-way because the pipeline did not curate directions.

1. protein N6-(octanoyl)lysine:sulfur sulfurtransferase (MNXR60506_i), EC 2.8.1.8
   2 5'-deoxyadenosine + 2 L-methionine zwitterion + a [lipoyl-carrier protein] N6-lipoyl-L-lysine <-> 2 S-adenosyl-L-methionine + Protein N6-(octanoyl)lysine + 2 a sulfur acceptor  (intracellular)
   Genes: Mex_1p3000

2. octanoyl-[acp]:protein N6-octanoyltransferase (MNXR48828_i), EC 2.3.1.181
   apoprotein + octanoyl-[acyl-carrier protein] <-> Protein N6-(octanoyl)lysine + holo-[acyl-carrier protein]  (intracellular)
   Genes: Mex_1p4604

3. lipoyl-[acp]:protein N6-lipoyltransferase (MNXR60508_i), EC 2.3.1.181
   holo-[acyl-carrier protein] + a [lipoyl-carrier protein] N6-lipoyl-L-lysine <-> Lipoyl-[acp] + apoprotein  (intracellular)
   Genes: Mex_1p4604

4. octanoyl-[acp]:sulfur sulfurtransferase (MNXR60507_i), EC 2.8.1.8
   2 5'-deoxyadenosine + 2 L-methionine zwitterion + Lipoyl-[acp] <-> 2 S-adenosyl-L-methionine + 2 a sulfur acceptor + octanoyl-[acyl-carrier protein]  (intracellular)
   Genes: Mex_1p3000